Carnitine biosynthesis in Sphaeroforma arctica JP610

Class: Amine and polyamine biosynthesis. Proteins placed by automatic annotation (unreviewed entries).

Member: trimethyllysine dioxygenase (EC 1.14.11.8). Genes: SARC_03338 (A0A0L0G5Y9)
  N(6),N(6),N(6)-trimethyl-L-lysine + 2-oxoglutarate + O2 = (3S)-3-hydroxy-N(6),N(6),N(6)-trimethyl-L-lysine + succinate + CO2 [RHEA:14181]
